MapMan bin: RNA processing > RNA homeostasis > Exosome complex > associated co-factor activities > RNA degradation surveillance factor (SOP1)
Species: Manihot esculenta
Database: MapMan bin assignment (MapMan store resource 540)
Identifier: 16.4.2.2.4
Parent bin: RNA processing > RNA homeostasis > Exosome complex > associated co-factor activities

Genes assigned to this bin (1):
- LOC110606470 (uncharacterized protein At1g21580)
